Exopolysaccharide biosynthesis - Tautonia plasticadhaerens
KEGG pathway tpla00543
Organism: Tautonia plasticadhaerens (Prokaryotes > Bacteria > Planctomycetota > Tautonia)
Projected from a reference pathway through KEGG orthologs, so not all of it need apply to this organism.
Class: Metabolism > Glycan biosynthesis and metabolism

Extracellular polysaccharides or exopolysaccharides (EPS) are diverse macromolecules synthesized by microorganisms and secreted into the surrounding environment. Major parts of biofilms for bacterial communities are formed by exopolysaccharides, such as colonic acid, alginate, Psl polysaccharide, poly-N-acetyl-glucosamine and vibrio polysaccharide. Other examples of EPSs include amylovoran and stewartan in plant-pathogenic bacteria, as well as industrially used xanthan.

Genes:
  cysE_1 (ElP_15220): serine O-acetyltransferase [K00640; EC 2.3.1.30]
  cysE_2 (ElP_69350): serine O-acetyltransferase [K00640; EC 2.3.1.30]
  patA_1 (ElP_06930): alginate O-acetyltransferase complex protein AlgI [K19294]
  ElP_66470: alginate O-acetyltransferase complex protein AlgI [K19294]
